Polypeptide chain elongation in Kribbella sandramycini

Class: Protein biosynthesis. Proteins placed by automatic annotation (unreviewed entries).

Other members. Genes: efp (HPO96_34610, A0A7Y4P3T1)
